Phenylalanine metabolism in Geoglobus ahangari
Subsystem of KBase model GCF_001006045.1, a genome-scale metabolic model of Geoglobus ahangari. It holds 3 reactions and 5 genes.
The model file names no subsystems; reactions are grouped by the subsystem or pathway that their identifiers have in BiGG, VMH, KEGG or MetaCyc, so a group may be only a fragment of its pathway.

1. 2-phenylacetamide amidohydrolase (rxn01843_c0), EC 3.5.1.4
   H2O + H+ + 2-Phenylacetamide <=> NH3 + PACT  (cytosol)
   Genes: GAH_RS02890

2. (S)-3-hydroxyacyl-CoA:NAD+ oxidoreductase (rxn04750_c0), EC 1.1.1.157, 1.1.1.35
   NAD + 4 H+ + (3S)-3-Hydroxyadipyl-CoA <=> NADH + 3-Oxoadipyl-CoA  (cytosol)
   Genes: GAH_RS01640 and GAH_RS07920 and GAH_RS02415

3. L-Phenylalanine:2-oxoglutarate aminotransferase (rxn00493_c0), EC 2.6.1.1, 2.6.1.5, 2.6.1.57
   2-Oxoglutarate + L-Phenylalanine <=> L-Glutamate + Phenylpyruvate  (cytosol)
   Genes: hisC [GAH_RS08245] and hisC [GAH_RS02305]

Genes: GAH_RS02890, GAH_RS01640, GAH_RS07920, GAH_RS02415, hisC